Streptomycin biosynthesis - Aquabacterium olei
KEGG pathway aon00521
Organism: Aquabacterium olei (Prokaryotes > Bacteria > Betaproteobacteria > Aquabacterium)
Derived from the reference map by orthology, which does not show that the pathway is active here.
Class: Metabolism > Biosynthesis of other secondary metabolites

[dTDP-L-Rha biosynthesis, Glc-1P => dTDP-L-Rha (module M00793, complete in this genome)]
1) D-Glucose 1-phosphate => dTDP-glucose. dTTP + D-Glucose 1-phosphate <=> Diphosphate + dTDP-glucose (R02328, EC 2.7.7.24). Catalysed by glucose-1-phosphate thymidylyltransferase: rfbA (DEH84_14300), rfbA (DEH84_14410).
2) dTDP-glucose => dTDP-4-oxo-6-deoxy-D-glucose. dTDP-glucose <=> dTDP-4-oxo-6-deoxy-D-glucose + H2O (R06513, EC 4.2.1.46). Catalysed by dTDP-glucose 4,6-dehydratase: rfbB (DEH84_14290), rfbB (DEH84_14400).
3) dTDP-4-oxo-6-deoxy-D-glucose <=> dTDP-4-dehydro-beta-L-rhamnose (R06514, EC 5.1.3.13). Catalysed by dTDP-4-dehydrorhamnose 3,5-epimerase: rfbC (DEH84_14305), rfbC (DEH84_14415).
4) dTDP-4-dehydro-beta-L-rhamnose => dTDP-L-rhamnose. dTDP-L-rhamnose + NADP+ <=> dTDP-4-dehydro-beta-L-rhamnose + NADPH + H+ (R02777, EC 1.1.1.133). Catalysed by dTDP-4-dehydrorhamnose reductase: DEH84_14295, DEH84_14405.

[Further reactions]
* 1D-myo-Inositol 3-phosphate => myo-Inositol. 1D-myo-Inositol 3-phosphate + H2O <=> myo-Inositol + Orthophosphate (R01187, EC 3.1.3.25). Catalysed by myo-inositol-1(or 4)-monophosphatase: DEH84_09800.
* D-Glucose => D-Glucose 6-phosphate. ATP + D-Glucose <=> ADP + D-Glucose 6-phosphate (R00299, EC 2.7.1.2). Catalysed by glucokinase: DEH84_11885, DEH84_11860.

[Modules complete in this genome]
* dTDP-L-Rha biosynthesis, Glc-1P => dTDP-L-Rha (M00793)
